Organism: Arachis duranensis
Source: PlantRegMap
Method: promoter scan with the factor's binding motif, no further support

Genes with the motif in their promoter (1153):
Aradu.00NYG, Aradu.01CU7, Aradu.01SQW, Aradu.02NZN, Aradu.03JGZ, Aradu.03JUT, Aradu.03WW6, Aradu.03ZPL, Aradu.04GDY, Aradu.054T2, Aradu.06N9R, Aradu.0746P, Aradu.07ABD, Aradu.085I9, Aradu.08EQ7, Aradu.08UMR, Aradu.09G3F, Aradu.09I0I, Aradu.09LHV, Aradu.0BJ8E, Aradu.0D9XJ, Aradu.0G9H8, Aradu.0GC35, Aradu.0GN3Y, Aradu.0GW00,
Aradu.0HI4R, Aradu.0I1GU, Aradu.0I701, Aradu.0JD39, Aradu.0JJ1L, Aradu.0L08N, Aradu.0M8VI, Aradu.0ME59, Aradu.0PH5I, Aradu.0T2E4, Aradu.0T3JK, Aradu.0UC7W, Aradu.0V15P, Aradu.0VT9B, Aradu.0WJ0J, Aradu.0ZX24, Aradu.110AG, Aradu.11DJA, Aradu.12C9A, Aradu.132A2, Aradu.137AN, Aradu.143RX, Aradu.14P3Q, Aradu.14S1S, Aradu.157ST,
Aradu.15REA, Aradu.172F0, Aradu.175L3, Aradu.17X94, Aradu.18BLS, Aradu.19HN8, Aradu.19SA2, Aradu.1F8U9, Aradu.1GX6U, Aradu.1H2UR, Aradu.1I695, Aradu.1J1GB, Aradu.1KA4U, Aradu.1L6HR, Aradu.1M284, Aradu.1N34Q, Aradu.1N8DM, Aradu.1QY4W, Aradu.1S3NC, Aradu.1S8HM, Aradu.1T1YL, Aradu.1XA8Z, Aradu.1XR4F, Aradu.1Y11S, Aradu.1ZD47,
Aradu.20C5J, Aradu.20FA1, Aradu.211QZ, Aradu.22CQX, Aradu.23UDC, Aradu.23YFK, Aradu.249ZN, Aradu.24PJW, Aradu.25YD7, Aradu.27WYI, Aradu.28EZY, Aradu.2AL0N, Aradu.2B8XJ, Aradu.2CH60, Aradu.2D3LB, Aradu.2DT95, Aradu.2F47R, Aradu.2F4KY, Aradu.2G4AW, Aradu.2HR11, Aradu.2HT1E, Aradu.2J85Y, Aradu.2LP8R, Aradu.2P9YJ, Aradu.2PY3I,
Aradu.2S5VQ, Aradu.2TW0K, Aradu.2U7LY, Aradu.2V3B1, Aradu.2VV41, Aradu.2Y48Q, Aradu.2YS2L, Aradu.31356, Aradu.31HAC, Aradu.31IVL, Aradu.31JVP, Aradu.32FI1, Aradu.32KHL, Aradu.33LL3, Aradu.33QQ9, Aradu.33SBY, Aradu.347IZ, Aradu.34BLX, Aradu.360EG, Aradu.3676H, Aradu.36UIL, Aradu.382EE, Aradu.39907, Aradu.39ZGZ, Aradu.3A44R,
Aradu.3C2UU, Aradu.3C7YP, Aradu.3E2SZ, Aradu.3F1JQ, Aradu.3GC8H, Aradu.3HR4G, Aradu.3I1PV, Aradu.3II7H, Aradu.3K3P7, Aradu.3KC9W, Aradu.3LJ8U, Aradu.3MJ9T, Aradu.3N4QG, Aradu.3QJ3K, Aradu.3RM48, Aradu.3S3UE, Aradu.3SZ7G, Aradu.3T2U9, Aradu.3V6M3, Aradu.3W14J, Aradu.3XX5T, Aradu.3YV41, Aradu.3ZK92, Aradu.4191A, Aradu.41FVK,
Aradu.42TRG, Aradu.42UNZ, Aradu.43K0P, Aradu.445PW, Aradu.44A4W, Aradu.44GS0, Aradu.4528M, Aradu.45QUK, Aradu.45V31, Aradu.4727V, Aradu.47FQ1, Aradu.49686, Aradu.4985V, Aradu.49IMU, Aradu.49T9W, Aradu.4B7DJ, Aradu.4D46G, Aradu.4EE9A, Aradu.4G00W, Aradu.4G8KM, Aradu.4GU5A, Aradu.4I33C, Aradu.4IC4Q, Aradu.4K2A5, Aradu.4KL7W,
Aradu.4N88U, Aradu.4P5W7, Aradu.4Q300, Aradu.4Q38F, Aradu.4S34G, Aradu.4S8GV, Aradu.4T7IU, Aradu.4WC30, Aradu.4WX44, Aradu.50GJK, Aradu.50X09, Aradu.517PS, Aradu.52GNW, Aradu.52QUJ, Aradu.53TU3, Aradu.55RDX, Aradu.56ICC, Aradu.56KME, Aradu.584LW, Aradu.58D6P, Aradu.59QBS, Aradu.5D42D, Aradu.5EH0M, Aradu.5F5TI, Aradu.5FH81,
Aradu.5GT1P, Aradu.5H5EP, Aradu.5H9U8, Aradu.5IQ6T, Aradu.5MZ2L, Aradu.5Q23Z, Aradu.5QE2T, Aradu.5T3LK, Aradu.5U1LN, Aradu.5U1YY, Aradu.5XA4Q, Aradu.5YY4W, Aradu.5Z6VA, Aradu.6082J, Aradu.60TXP, Aradu.61GLY, Aradu.63HG2, Aradu.63IYT, Aradu.642DN, Aradu.645U9, Aradu.65J7H, Aradu.65NZB, Aradu.65SQY, Aradu.65TUK, Aradu.66564,
Aradu.666GT, Aradu.66UC2, Aradu.66XVB, Aradu.67H00, Aradu.683BN, Aradu.69509, Aradu.69KPA, Aradu.6A38G, Aradu.6AE6S, Aradu.6BY4N, Aradu.6E6T3, Aradu.6EK74, Aradu.6EL9J, Aradu.6G5R1, Aradu.6H2KK, Aradu.6HT53, Aradu.6K1E0, Aradu.6MH3E, Aradu.6NR02, Aradu.6SH2X, Aradu.6U1NJ, Aradu.6UV16, Aradu.6V48W, Aradu.6X9W9, Aradu.71SKG,
Aradu.724NR, Aradu.7286N, Aradu.73D9F, Aradu.73EWA, Aradu.73GC4, Aradu.75FR3, Aradu.767UQ, Aradu.77HIB, Aradu.78VGB, Aradu.78ZXW, Aradu.791XB, Aradu.7B3CD, Aradu.7B3WN, Aradu.7EI5J, Aradu.7EJ1T, Aradu.7HZ4H, Aradu.7I2FT, Aradu.7I9JY, Aradu.7M5RR, Aradu.7PN0I, Aradu.7S2U8, Aradu.7SA2L, Aradu.7W9JR, Aradu.7X6X0, Aradu.7Y21L,
Aradu.8019V, Aradu.80W6E, Aradu.81F1J, Aradu.81T2E, Aradu.82VWS, Aradu.83F0C, Aradu.84B10, Aradu.84H5S, Aradu.864C7, Aradu.865GB, Aradu.8732K, Aradu.87AY8, Aradu.87BML, Aradu.87GA3, Aradu.88JWB, Aradu.893EH, Aradu.8A8RQ, Aradu.8AE4C, Aradu.8D42Y, Aradu.8ED3J, Aradu.8GA7D, Aradu.8J3WK, Aradu.8JZ82, Aradu.8JZ9I, Aradu.8K5HG,
Aradu.8KR0D, Aradu.8L0QQ, Aradu.8L9C5, Aradu.8M2VD, Aradu.8M8BJ, Aradu.8MY8E, Aradu.8NK41, Aradu.8NU5X, Aradu.8P2PE, Aradu.8Q40H, Aradu.8Q8DX, Aradu.8R16R, Aradu.8S4TL, Aradu.8T9B7, Aradu.8XM0C, Aradu.910RR, Aradu.91JNF, Aradu.91M2N, Aradu.92DSJ, Aradu.93YSZ, Aradu.94BIF, Aradu.96H72, Aradu.96ZKV, Aradu.970W1, Aradu.97V2G,
Aradu.99MWA, Aradu.9A7L4, Aradu.9AB51, Aradu.9BY1S, Aradu.9CU19, Aradu.9F1L9, Aradu.9F7ZJ, Aradu.9GU6J, Aradu.9P80A, Aradu.9T6Y6, Aradu.9U4B9, Aradu.9VN8Q, Aradu.9W4JC, Aradu.A0WFX, Aradu.A1BAQ, Aradu.A2QA1, Aradu.A30Z4, Aradu.A3E1X, Aradu.A3EVG, Aradu.A3G59, Aradu.A3K6K, Aradu.A53F0, Aradu.A5BXK, Aradu.A5ZY3, Aradu.A616C,
Aradu.A6TG7, Aradu.A6XD8, Aradu.A6ZR4, Aradu.A7NFD, Aradu.A7NLV, Aradu.A7PTB, Aradu.A7SXZ, Aradu.A9JEU, Aradu.A9UGC, Aradu.AA5PY, Aradu.AB9GK, Aradu.AC1TF, Aradu.AC3HT, Aradu.AD1RK, Aradu.AEH7T, Aradu.AI49Y, Aradu.AJZ98, Aradu.AK2Z5, Aradu.AK8HB, Aradu.AN07P, Aradu.AP6U8, Aradu.AYE3F, Aradu.AZ93R, Aradu.B035Y, Aradu.B12MT,
Aradu.B1S12, Aradu.B1YR0, Aradu.B2EZC, Aradu.B57IV, Aradu.B5MSE, Aradu.B6G6H, Aradu.B6YHQ, Aradu.B9V9S, Aradu.BAL6K, Aradu.BBP4Z, Aradu.BC220, Aradu.BG871, Aradu.BI4HI, Aradu.BNK96, Aradu.BP5PB, Aradu.BPK98, Aradu.BQ4KS, Aradu.BQ75M, Aradu.BR1UF, Aradu.BRL68, Aradu.BTN1Q, Aradu.BUY04, Aradu.BWW3R, Aradu.BX0IC, Aradu.BZ5EZ,
Aradu.C0EWR, Aradu.C0UE9, Aradu.C1VPU, Aradu.C331T, Aradu.C4IJ9, Aradu.C5MSK, Aradu.C5T1Q, Aradu.C6S61, Aradu.C70HW, Aradu.C7350, Aradu.C9RLJ, Aradu.CAP3X, Aradu.CAP8P, Aradu.CC9MM, Aradu.CDM4L, Aradu.CDR5J, Aradu.CDT2R, Aradu.CE2N8, Aradu.CF9WQ, Aradu.CH022, Aradu.CI6DE, Aradu.CID5I, Aradu.CJ3EY, Aradu.CK8F4, Aradu.CL5YM,
Aradu.CLF24, Aradu.CLS2B, Aradu.CM39J, Aradu.CNT80, Aradu.CQ8LU, Aradu.CRC88, Aradu.CT21N, Aradu.CTE87, Aradu.CTQ6E, Aradu.CU8SL, Aradu.CV497, Aradu.CV6Z5, Aradu.CW19Q, Aradu.CX22A, Aradu.CY97L, Aradu.D0Z4W, Aradu.D12DR, Aradu.D1HH7, Aradu.D1XMH, Aradu.D2W96, Aradu.D2YG8, Aradu.D3W4I, Aradu.D40PF, Aradu.D44N9, Aradu.D53YG,
Aradu.D5AMP, Aradu.D62MZ, Aradu.D73RY, Aradu.D77X5, Aradu.D8IBM, Aradu.D9TW9, Aradu.DA3TQ, Aradu.DB2R5, Aradu.DBT2P, Aradu.DCD0V, Aradu.DFP15, Aradu.DIN6C, Aradu.DJ63N, Aradu.DJZ9J, Aradu.DK48U, Aradu.DK95H, Aradu.DMY54, Aradu.DRU5H, Aradu.DRV34, Aradu.DU7VI, Aradu.DUA6D, Aradu.DVU64, Aradu.DW473, Aradu.DZ7UT, Aradu.E00I3,
Aradu.E0XYA, Aradu.E3XNU, Aradu.E4PH8, Aradu.E4YIN, Aradu.E5KJY, Aradu.E6K4L, Aradu.E9Y4N, Aradu.E9ZZZ, Aradu.EC99Y, Aradu.ED3AE, Aradu.EDY7X, Aradu.EFI0B, Aradu.EG06U, Aradu.EGS0W, Aradu.EH0QA, Aradu.EK140, Aradu.EKX5U, Aradu.EL1FN, Aradu.EM3TI, Aradu.EQ5L3, Aradu.ES359, Aradu.ES7FL, Aradu.ETS05, Aradu.EWZ0P, Aradu.EX5YL,
Aradu.EZ1CV, Aradu.EZ7WI, Aradu.F06JI, Aradu.F0ADU, Aradu.F2BPR, Aradu.F2C1Z, Aradu.F2CUS, Aradu.F30AF, Aradu.F3U3G, Aradu.F42CB, Aradu.F7HI6, Aradu.F7VPP, Aradu.F9AQV, Aradu.FAY1C, Aradu.FB1UL, Aradu.FE74J, Aradu.FF5ZL, Aradu.FFW2J, Aradu.FH1T2, Aradu.FI298, Aradu.FJ2MI, Aradu.FR2HR, Aradu.FS8FK, Aradu.FSG5R, Aradu.FSY41,
Aradu.FU7NG, Aradu.FV2AZ, Aradu.FX039, Aradu.FX602, Aradu.FXW2D, Aradu.G0QWJ, Aradu.G21TT, Aradu.G2YNI, Aradu.G4DCM, Aradu.G4XFI, Aradu.G5BGB, Aradu.G5LST, Aradu.G6WSD, Aradu.G7065, Aradu.G7BLY, Aradu.G9QEY, Aradu.GA1C4, Aradu.GA4QJ, Aradu.GA8V3, Aradu.GC3H9, Aradu.GC9C4, Aradu.GDG5H, Aradu.GF12P, Aradu.GFZ1X, Aradu.GGX1Q,
Aradu.GI30Y, Aradu.GI917, Aradu.GL7L0, Aradu.GL7T6, Aradu.GM44I, Aradu.GMY4S, Aradu.GS7FA, Aradu.GSV8K, Aradu.GT1PK, Aradu.GTK6I, Aradu.GU3PQ, Aradu.GY426, Aradu.H1KBV, Aradu.H2D6Q, Aradu.H5IFQ, Aradu.H5UP4, Aradu.H6SBR, Aradu.H714D, Aradu.H853J, Aradu.H88DQ, Aradu.H88U3, Aradu.H8MKT, Aradu.HA1TA, Aradu.HA492, Aradu.HC4A1,
Aradu.HD3EK, Aradu.HGC21, Aradu.HGJ4G, Aradu.HI72E, Aradu.HIG8A, Aradu.HL5ZI, Aradu.HL8EI, Aradu.HN948, Aradu.HP202, Aradu.HQ5ZD, Aradu.HS6A6, Aradu.HT9MM, Aradu.HU4L8, Aradu.HX6U0, Aradu.HZI51, Aradu.HZL0S, Aradu.I1CLH, Aradu.I1GS5, Aradu.I261M, Aradu.I2VY0, Aradu.I2XBY, Aradu.I3ITW, Aradu.I3T4E, Aradu.I45TJ, Aradu.I4VPY,
Aradu.I5ETD, Aradu.I5UYC, Aradu.I664D, Aradu.I72AU, Aradu.I83YD, Aradu.I8HGC, Aradu.I8NIH, Aradu.I98S9, Aradu.I9PN6, Aradu.IBN7N, Aradu.IDC40, Aradu.IDJ2P, Aradu.IEN2L, Aradu.IG7XW, Aradu.II9HS, Aradu.IIB0P, Aradu.IJM7H, Aradu.IK07D, Aradu.IME4T, Aradu.IPY1X, Aradu.IQ373, Aradu.IS0KS, Aradu.IVB9H, Aradu.IVK7H, Aradu.IW1LW,
Aradu.IWW5F, Aradu.J038T, Aradu.J11NJ, Aradu.J1KX5, Aradu.J36YI, Aradu.J3H3Z, Aradu.J3TVM, Aradu.J4C77, Aradu.J9IA2, Aradu.JBI7R, Aradu.JBU5E, Aradu.JDE7S, Aradu.JJU8Z, Aradu.JL31U, Aradu.JLJ0X, Aradu.JMP6M, Aradu.JP9DW, Aradu.JQL2M, Aradu.JQQ62, Aradu.JRR3K, Aradu.JRW7I, Aradu.JT2FZ, Aradu.JTS3K, Aradu.JV5EQ, Aradu.JV8RS,
Aradu.JVR5P, Aradu.JZ62C, Aradu.JZT13, Aradu.K0XH2, Aradu.K10HI, Aradu.K14NU, Aradu.K1K6C, Aradu.K1MHV, Aradu.K1WXQ, Aradu.K270P, Aradu.K39J0, Aradu.K3S1H, Aradu.K48ZV, Aradu.K5HPZ, Aradu.K88KA, Aradu.K8L18, Aradu.K9INX, Aradu.K9R11, Aradu.KA0CG, Aradu.KAA61, Aradu.KBI7E, Aradu.KD39G, Aradu.KD8G9, Aradu.KG1UW, Aradu.KHF1G,
Aradu.KJJ3J, Aradu.KM0LY, Aradu.KNM15, Aradu.KQ8QH, Aradu.KQE3Z, Aradu.KRT11, Aradu.KS17M, Aradu.KS3VF, Aradu.KVN08, Aradu.KW0UC, Aradu.KWK0X, Aradu.KY790, Aradu.KYQ7J, Aradu.KZJ8G, Aradu.L0E9K, Aradu.L0GI8, Aradu.L0XA2, Aradu.L2QMC, Aradu.L2S9S, Aradu.L3DMT, Aradu.L3K73, Aradu.L444P, Aradu.L61KF, Aradu.L6BHU, Aradu.L6CJM,
Aradu.L6CXU, Aradu.L6D5M, Aradu.L75IP, Aradu.L7A06, Aradu.L7SYD, Aradu.L8DJA, Aradu.L8PKI, Aradu.L91Y2, Aradu.L955A, Aradu.LA26X, Aradu.LBM8H, Aradu.LC1RT, Aradu.LGR1C, Aradu.LI8IM, Aradu.LI8IU, Aradu.LIH6D, Aradu.LJX5U, Aradu.LL6JS, Aradu.LM1DV, Aradu.LQL2B, Aradu.LQZ8K, Aradu.LT3L7, Aradu.LT7FD, Aradu.LU7VG, Aradu.LV0K6,
Aradu.LW5ZP, Aradu.LXU7Y, Aradu.LZ0GU, Aradu.M0NEF, Aradu.M1ZWV, Aradu.M201K, Aradu.M2CKG, Aradu.M2D2D, Aradu.M2WJ5, Aradu.M30U6, Aradu.M32JW, Aradu.M3B1E, Aradu.M3JU2, Aradu.M3Q3L, Aradu.M5NYE, Aradu.M5PNA, Aradu.M5Y6K, Aradu.M6J76, Aradu.M7ZQ8, Aradu.M8FIQ, Aradu.M8JHF, Aradu.MB5BQ, Aradu.MEY8C, Aradu.MF0NZ, Aradu.MF6U3,
Aradu.MF82K, Aradu.MG1VM, Aradu.MJ134, Aradu.MM3XA, Aradu.MM4KN, Aradu.MMZ7F, Aradu.MN7KS, Aradu.MR0JP, Aradu.MT2DA, Aradu.MW3I2, Aradu.MZN6R, Aradu.N0TKF, Aradu.N14QG, Aradu.N457U, Aradu.N49M2, Aradu.N4ZW2, Aradu.N5GRN, Aradu.N5Z06, Aradu.N624Z, Aradu.N64IJ, Aradu.N7HLR, Aradu.N8CMN, Aradu.N9UDB, Aradu.N9YSB, Aradu.NBT3I,
Aradu.NC0MB, Aradu.NCF9R, Aradu.NCJ3G, Aradu.NKU3K, Aradu.NKW3P, Aradu.NM5KH, Aradu.NMU0T, Aradu.NP2GT, Aradu.NP782, Aradu.NT0E1, Aradu.NT2T0, Aradu.NW89D, Aradu.NWE43, Aradu.NXM6F, Aradu.NY5HE, Aradu.P0FWN, Aradu.P0P5A, Aradu.P2C14, Aradu.P4BZB, Aradu.P4JC0, Aradu.P637A, Aradu.P74D5, Aradu.P7V2Q, Aradu.P7Y6N, Aradu.P9TWB,
Aradu.P9YG3, Aradu.PAD3K, Aradu.PC96B, Aradu.PDE02, Aradu.PDW7S, Aradu.PEH3C, Aradu.PGN70, Aradu.PHP4N, Aradu.PI2L5, Aradu.PI4RW, Aradu.PK50H, Aradu.PL7IJ, Aradu.PM527, Aradu.PP26M, Aradu.PQ2ZZ, Aradu.PQ5R3, Aradu.PQW7L, Aradu.PRM39, Aradu.PUG1B, Aradu.PWT4W, Aradu.Q0PGE, Aradu.Q0V88, Aradu.Q0WR7, Aradu.Q111W, Aradu.Q1JTL,
Aradu.Q2RRF, Aradu.Q2TZ4, Aradu.Q2VUT, Aradu.Q37ME, Aradu.Q383D, Aradu.Q3SPQ, Aradu.Q4F0E, Aradu.Q4WPU, Aradu.Q5BHT, Aradu.Q5HYL, Aradu.Q5NXI, Aradu.Q7KDG, Aradu.Q8W8F, Aradu.Q9PWZ, Aradu.QA1YT, Aradu.QB62W, Aradu.QCH32, Aradu.QH5V6, Aradu.QJ19Z, Aradu.QKC9X, Aradu.QKF64, Aradu.QL5BR, Aradu.QP9WR, Aradu.QPL35, Aradu.QRL9T,
Aradu.QTZ74, Aradu.QUR5S, Aradu.QUS69, Aradu.QVC80, Aradu.QWS13, Aradu.QY135, Aradu.R0AGT, Aradu.R12NH, Aradu.R5JX6, Aradu.R654G, Aradu.R7YY4, Aradu.R8WW5, Aradu.R9BU7, Aradu.R9LRR, Aradu.R9XJF, Aradu.RAD5N, Aradu.RCS61, Aradu.RCY11, Aradu.RD0XS, Aradu.RD48R, Aradu.RG5HV, Aradu.RH00F, Aradu.RL0NG, Aradu.RLV26, Aradu.RN3WX,
Aradu.RQK7Y, Aradu.RS1R5, Aradu.RZ05D, Aradu.RZ6Q3, Aradu.S0327, Aradu.S118M, Aradu.S2FKH, Aradu.S342L, Aradu.S3JVB, Aradu.S5DWR, Aradu.S5EAJ, Aradu.S7Z97, Aradu.S894K, Aradu.S9RF3, Aradu.SAB74, Aradu.SDQ6B, Aradu.SEX39, Aradu.SGK85, Aradu.SH8LP, Aradu.SMN7V, Aradu.SMR94, Aradu.SN9EF, Aradu.SNU9L, Aradu.SSI7D, Aradu.STD7T,
Aradu.SU4AL, Aradu.SVB54, Aradu.SVV7Y, Aradu.SX168, Aradu.T06PM, Aradu.T1DCS, Aradu.T1H3M, Aradu.T1IKR, Aradu.T2EI5, Aradu.T2ZBT, Aradu.T44LE, Aradu.T4LL4, Aradu.T4W22, Aradu.T5483, Aradu.T58B2, Aradu.T5FFK, Aradu.T6HF1, Aradu.T6HGE, Aradu.T7EMW, Aradu.T97G7, Aradu.T991P, Aradu.T9WAY, Aradu.TF5Y1, Aradu.TG4XD, Aradu.TI27P,
Aradu.TI2TK, Aradu.TJB6E, Aradu.TLE1X, Aradu.TM4JI, Aradu.TN9D7, Aradu.TNM6D, Aradu.TPT08, Aradu.TR9G1, Aradu.TSW1P, Aradu.TSY93, Aradu.TTL15, Aradu.TTL74, Aradu.TU64R, Aradu.TV1U9, Aradu.U0JD3, Aradu.U12W6, Aradu.U1ABL, Aradu.U21Z6, Aradu.U33VY, Aradu.U3WDL, Aradu.U45Z9, Aradu.U4PAF, Aradu.U526H, Aradu.U564S, Aradu.U5XP0,
Aradu.U5XVR, Aradu.U699D, Aradu.U6TJX, Aradu.U808N, Aradu.U83W4, Aradu.U876F, Aradu.U87BV, Aradu.U9G17, Aradu.UA1MZ, Aradu.UBY9D, Aradu.UC39E, Aradu.UDC1Q, Aradu.UEE29, Aradu.UGX6Y, Aradu.UK1FU, Aradu.UMP3Z, Aradu.UP0YA, Aradu.UP8PQ, Aradu.URZ86, Aradu.UX53C, Aradu.UY1G3, Aradu.UYK4J, Aradu.UZ98K, Aradu.V14HZ, Aradu.V1Z49,
Aradu.V20AF, Aradu.V45IY, Aradu.V4CWI, Aradu.V4MLJ, Aradu.V4TIA, Aradu.V5PAD, Aradu.V6QFH, Aradu.V6U3V, Aradu.V7RU0, Aradu.V874L, Aradu.V8ITH, Aradu.V8MJ9, Aradu.V98A1, Aradu.V9VCU, Aradu.VA8UV, Aradu.VAW7S, Aradu.VB1DL, Aradu.VE8JS, Aradu.VEQ87, Aradu.VHZ9R, Aradu.VI2TK, Aradu.VM32X, Aradu.VM88U, Aradu.VMJ3H, Aradu.VND9R,
Aradu.VR1LX, Aradu.VR721, Aradu.VRG79, Aradu.VT1Y0, Aradu.VVC8A, Aradu.VVK9N, Aradu.VVR1U, Aradu.VXG8Q, Aradu.VY4SR, Aradu.VY5X0, Aradu.W0CU1, Aradu.W1CU1, Aradu.W44WH, Aradu.W4CU5, Aradu.W5GQC, Aradu.W5M0Q, Aradu.W5PK0, Aradu.W7JB7, Aradu.W7NWN, Aradu.W818I, Aradu.W8T1W, Aradu.W9GMQ, Aradu.W9K1H, Aradu.W9QAZ, Aradu.WC9UW,
Aradu.WEK6M, Aradu.WG1Q1, Aradu.WGX9A, Aradu.WI79T, Aradu.WJZ15, Aradu.WK3DN, Aradu.WK6DW, Aradu.WKT9S, Aradu.WP30A, Aradu.WQ0IG, Aradu.WQ585, Aradu.WQQ8F, Aradu.WRP09, Aradu.WS3DN, Aradu.WS3G6, Aradu.WTI0M, Aradu.WU5AJ, Aradu.WV00J, Aradu.WV5C5, Aradu.WX5KN, Aradu.WZ2TS, Aradu.WZD8V, Aradu.X05V0, Aradu.X07AI, Aradu.X0QRY,
Aradu.X1LIT, Aradu.X1YKA, Aradu.X2JBL, Aradu.X2LM0, Aradu.X31Y2, Aradu.X4KQU, Aradu.X4TEU, Aradu.X5N27, Aradu.X6U9R, Aradu.X7M6H, Aradu.X7PMY, Aradu.X8DP9, Aradu.X8LK6, Aradu.X8T9T, Aradu.X9EEK, Aradu.X9JNN, Aradu.X9TFC, Aradu.X9UZU, Aradu.XA41R, Aradu.XB9RC, Aradu.XCW3G, Aradu.XD6XT, Aradu.XE6L3, Aradu.XF8VR, Aradu.XGE4D,
Aradu.XGX26, Aradu.XI0YT, Aradu.XI9LU, Aradu.XK5QW, Aradu.XKA4D, Aradu.XLP63, Aradu.XM6E6, Aradu.XN8UJ, Aradu.XS8SA, Aradu.XT8CD, Aradu.XU97Z, Aradu.XV119, Aradu.XX1YI, Aradu.Y3FVS, Aradu.Y4NA5, Aradu.Y4NNN, Aradu.Y57HU, Aradu.Y66P0, Aradu.Y878S, Aradu.Y8KYC, Aradu.YB0RJ, Aradu.YB498, Aradu.YBE0E, Aradu.YC23B, Aradu.YC25B,
Aradu.YF20P, Aradu.YF4X5, Aradu.YI3FP, Aradu.YM04Z, Aradu.YP62Q, Aradu.YP6NM, Aradu.YQ24Z, Aradu.YQJ21, Aradu.YSN3X, Aradu.YU1CV, Aradu.YU89W, Aradu.YUC18, Aradu.YV493, Aradu.YVQ0T, Aradu.YW1IX, Aradu.YWN27, Aradu.Z0GW6, Aradu.Z13J2, Aradu.Z172U, Aradu.Z1EKH, Aradu.Z2X98, Aradu.Z3LCB, Aradu.Z4QII, Aradu.Z54PV, Aradu.Z5ZY7,
Aradu.Z69AP, Aradu.Z71X9, Aradu.Z753H, Aradu.Z7Y39, Aradu.Z80WZ, Aradu.Z8KU6, Aradu.ZC5VT, Aradu.ZE8WS, Aradu.ZF5K5, Aradu.ZF73D, Aradu.ZF9CA, Aradu.ZFI3F, Aradu.ZGM5K, Aradu.ZH4FK, Aradu.ZH9JR, Aradu.ZK18U, Aradu.ZR7SA, Aradu.ZT0RA, Aradu.ZT2KF, Aradu.ZTA1W, Aradu.ZU8HW, Aradu.ZV8AX, Aradu.ZW0KJ, Aradu.ZW4ID, Aradu.ZWT01,
Aradu.ZX0TH, Aradu.ZZC0X, Aradu.ZZJ9G

Regulon: Aradu.I4JWW targets
